A KEGG organism pathway
Organism: Panthera leo (lion) (Eukaryotes > Animals > Mammals > Carnivora)
Genes are placed on KEGG's reference pathway by orthology. The organism may not use every step.

Genes
  PSMA1 (122200719): 20S proteasome subunit alpha 6 [K02725; EC 3.4.25.1]
  PSMA2 (122205734): 20S proteasome subunit alpha 2 [K02726; EC 3.4.25.1]
  PSMA3 (122222765): 20S proteasome subunit alpha 7 [K02727; EC 3.4.25.1]
  PSMA4 (122221485): 20S proteasome subunit alpha 3 [K02728; EC 3.4.25.1]
  PSMA5 (122228281): 20S proteasome subunit alpha 5 [K02729; EC 3.4.25.1]
  PSMA6 (122222463): 20S proteasome subunit alpha 1 [K02730; EC 3.4.25.1]
  PSMA8 (122203995): 20S proteasome subunit alpha 4 [K02731; EC 3.4.25.1]
  PSMA7 (122215335): 20S proteasome subunit alpha 4 [K02731; EC 3.4.25.1]
  PSMB1 (122220622): 20S proteasome subunit beta 6 [K02732; EC 3.4.25.1]
  PSMB10 (122209183): 20S proteasome subunit beta 10 [K02733; EC 3.4.25.1]
  PSMB2 (122227704): 20S proteasome subunit beta 4 [K02734; EC 3.4.25.1]
  PSMB3 (122206424): 20S proteasome subunit beta 3 [K02735; EC 3.4.25.1]
  PSMB4 (122227386): 20S proteasome subunit beta 7 [K02736; EC 3.4.25.1]
  PSMB5 (122222339): 20S proteasome subunit beta 5 [K02737; EC 3.4.25.1]
  PSMB6 (122206345): 20S proteasome subunit beta 1 [K02738; EC 3.4.25.1]
  PSMB7 (122204914): 20S proteasome subunit beta 2 [K02739; EC 3.4.25.1]
  PSMB8 (122219753): 20S proteasome subunit beta 8 [K02740; EC 3.4.25.1]
  PSMB9 (122219754): 20S proteasome subunit beta 9 [K02741; EC 3.4.25.1]
  PSMD2 (122230161): 26S proteasome regulatory subunit N1 [K03028]
  PSMD4 (122228705): 26S proteasome regulatory subunit N10 [K03029]
  PSMD14 (122226173): 26S proteasome regulatory subunit N11 [K03030]
  PSMD8 (122208425): 26S proteasome regulatory subunit N12 [K03031]
  PSMD1 (122226758): 26S proteasome regulatory subunit N2 [K03032]
  PSMD3 (122205820): 26S proteasome regulatory subunit N3 [K03033]
  PSMD12 (122206293): 26S proteasome regulatory subunit N5 [K03035]
  PSMD11 (122206817): 26S proteasome regulatory subunit N6 [K03036]
  PSMD6 (122214526): 26S proteasome regulatory subunit N7 [K03037]
  PSMD7 (122208458): 26S proteasome regulatory subunit N8 [K03038]
  PSMD13 (122199282): 26S proteasome regulatory subunit N9 [K03039]
  PSMC2 (122206620): 26S proteasome regulatory subunit T1 [K03061]
  122219085: 26S proteasome regulatory subunit T2 [K03062]
  PSMC1 (122223047): 26S proteasome regulatory subunit T2 [K03062]
  PSMC4 (122208588): 26S proteasome regulatory subunit T3 [K03063]
  PSMC6 (122222709): 26S proteasome regulatory subunit T4 [K03064]
  PSMC3 (122200768): 26S proteasome regulatory subunit T5 [K03065]
  PSMC5 (122206777): 26S proteasome regulatory subunit T6 [K03066]
  IFNG (122223669): interferon gamma [K04687]
  ADRM1 (122215329): 26S proteasome regulatory subunit N13 [K06691]
  PSMD9 (122203858): 26S proteasome regulatory subunit N4 [K06693]
  PSME1 (122222374): proteasome activator subunit 1 (PA28 alpha) [K06696]
  PSME3 (122206420): proteasome activator subunit 3 (PA28 gamma) [K06698]
  122211512: proteasome activator subunit 3 (PA28 gamma) [K06698]
  PSME4 (122216052): proteasome activator subunit 4 [K06699]
  PSMF1 (122215711): proteasome inhibitor subunit 1 (PI31) [K06700]
  122220706: 26 proteasome complex subunit DSS1 [K10881]
  PSMB11 (122221276): 20S proteasome subunit beta 11 [K11598; EC 3.4.25.1]
  POMP (122221629): proteasome maturation protein [K11599]

Name of this pathway: Proteasome - Panthera leo (lion)
KEGG pathway plez03050
Class: Genetic Information Processing > Folding, sorting and degradation
